Lipoprotein biosynthesis (diacylglyceryl transfer) in Flagellimonas eckloniae

Class: Protein modification. Proteins placed by automatic annotation (unreviewed entries).

Member: phosphatidylglycerol--prolipoprotein diacylglyceryl transferase (EC 2.5.1.145). Genes: lgt (AAY42_16890, A0A0Q1C2B1)
  L-cysteinyl-[prolipoprotein] + a 1,2-diacyl-sn-glycero-3-phospho-(1'-sn-glycerol) = an S-1,2-diacyl-sn-glyceryl-L-cysteinyl-[prolipoprotein] + sn-glycerol 1-phosphate + H(+) [RHEA:56712]
